A KEGG organism pathway
Organism: Paucilactobacillus oligofermentans (Prokaryotes > Bacteria > Bacilli > Paucilactobacillus)
Genes are placed on KEGG's reference pathway by orthology. The organism may not use every step.

[Genes]
- LACOL_0776: Putative 5-formyltetrahydrofolate cyclo-ligase [K01934; EC 6.3.3.2]
- LACOL_0945: Dihydrofolate reductase [K00287; EC 1.5.1.3]
- LACOL_1314: Glycine/serine hydroxymethyltransferase [K00600; EC 2.1.2.1]
- thyA (LACOL_0946): Thymidylate synthase [K00560; EC 2.1.1.45]

The pathway described above: Folate transport and metabolism - Paucilactobacillus oligofermentans
KEGG pathway lol04981
Class: Organismal Systems > Digestive system
